Aminobenzoate degradation - Paucilactobacillus hokkaidonensis
KEGG pathway lho00627
Organism: Paucilactobacillus hokkaidonensis (Prokaryotes > Bacteria > Bacilli > Paucilactobacillus)
Projected from a reference pathway through KEGG orthologs, so not all of it need apply to this organism.
Only part of this genome's gene assignments is listed here.
Class: Metabolism > Xenobiotics biodegradation and metabolism

Reactions
- Benzoyl phosphate => Benzoate. Benzoyl phosphate + H2O <=> Benzoate + Orthophosphate (R01421, EC 3.6.1.7). Catalysed by acylphosphatase: LOOC260_109180.
- Gallate => 1,2,3-Trihydroxybenzene. Gallate <=> 1,2,3-Trihydroxybenzene + CO2 (R03247, EC 4.1.1.59). Catalysed by gallate decarboxylase subunit C: ubiD (LOOC260_106340); gallate decarboxylase subunit D: LOOC260_106360.
